Organism: Camelus dromedarius. Proteins placed by automatic annotation (unreviewed entries).

Member: phosphoenolpyruvate carboxykinase (GTP) (EC 4.1.1.32). Genes: Cadr_000020937 (A0A5N4CUK6), Cadr_000005791 (A0A5N4E1D3)
  oxaloacetate + GTP = phosphoenolpyruvate + GDP + CO2 [RHEA:10388]
  L-seryl-[protein] + GTP = O-phospho-L-seryl-[protein] + GDP + H(+) [RHEA:64020]
Member: fructose-bisphosphatase (EC 3.1.3.11). Genes: Cadr_000030136 (A0A5N4BZT7), Cadr_000030137 (A0A5N4BZU7)
  beta-D-fructose 1,6-bisphosphate + H2O = beta-D-fructose 6-phosphate + phosphate [RHEA:11064]
Member: glucose-6-phosphatase (EC 3.1.3.9). Genes: Cadr_000019558 (A0A5N4D194)
  D-glucose 6-phosphate + H2O = D-glucose + phosphate [RHEA:16689]
Member: triose-phosphate isomerase (EC 5.3.1.1); methylglyoxal synthase (EC 4.2.3.3). Genes: Cadr_000029358 (A0A5N4C6L9)
  D-glyceraldehyde 3-phosphate = dihydroxyacetone phosphate [RHEA:18585]
  dihydroxyacetone phosphate = methylglyoxal + phosphate [RHEA:17937]
Other members. Genes: Cadr_000019530 (A0A5N4D2V3)

Pathway: gluconeogenesis (carbohydrate biosynthesis) in Camelus dromedarius.
